Organism: Hordeum vulgare
Source: MapMan bin assignment (PLAZA 5.0)

Genes assigned to this bin (1):
- Horvu_MOREX_2H01G659600

MapMan bin: Photosynthesis > photophosphorylation > photosystem II > photosynthetic acclimation > non-photochemical quenching (NPQ) > qH-type antenna quenching > NPQ-regulatory lipocalin (LCNP)
Identifier: 1.1.1.5.3.2.1
Parent bin: Photosynthesis > photophosphorylation > photosystem II > photosynthetic acclimation > non-photochemical quenching (NPQ) > qH-type antenna quenching
